A KEGG organism pathway
Organism: Mycobacterium marinum M (Prokaryotes > Bacteria > Actinomycetota > Mycobacterium)
Derived from the reference map by orthology, which does not show that the pathway is active here.

Reactions
  (6Z,9Z,12Z,15Z,18Z,21Z)-Tetracosahexaenoyl-CoA => (2E,6Z,9Z,12Z,15Z,18Z,21Z)-Tetracosaheptaenoyl-CoA. (6Z,9Z,12Z,15Z,18Z,21Z)-Tetracosahexaenoyl-CoA + Oxygen <=> (2E,6Z,9Z,12Z,15Z,18Z,21Z)-Tetracosaheptaenoyl-CoA + Hydrogen peroxide (R07934, EC 1.3.3.6). Catalysed by acyl-CoA oxidase: MMAR_3631.
  (6Z,9Z,12Z,15Z,18Z)-Tetracosapentaenoyl-CoA => (2E,6Z,9Z,12Z,15Z,18Z)-Tetracosahexaenoyl-CoA. (6Z,9Z,12Z,15Z,18Z)-Tetracosapentaenoyl-CoA + Oxygen <=> (2E,6Z,9Z,12Z,15Z,18Z)-Tetracosahexaenoyl-CoA + Hydrogen peroxide (R07950, EC 1.3.3.6). Catalysed by acyl-CoA oxidase: MMAR_3631.
  Palmitoyl-CoA => Hexadecanoic acid. Palmitoyl-CoA + H2O <=> CoA + Hexadecanoic acid (R01274, EC 3.1.2.20). Catalysed by acyl-CoA thioesterase II: tesB2 (MMAR_2095), tesB1 (MMAR_2421).
  Octadecanoyl-[acyl-carrier protein] => Oleoyl-[acyl-carrier protein]. Octadecanoyl-[acyl-carrier protein] + 2 Reduced ferredoxin + Oxygen + 2 H+ <=> Oleoyl-[acyl-carrier protein] + 2 Oxidized ferredoxin + 2 H2O (R03370, EC 1.14.19.2). Catalysed by acyl-[acyl-carrier protein] desaturase: desA1_1 (MMAR_3704), desA1 (MMAR_4856); acyl-[acyl-carrier protein] desaturase: desA2 (MMAR_4374).
  Links Stearoyl-CoA and Oleoyl-CoA. Stearoyl-CoA + NADPH + H+ + Oxygen <=> Oleoyl-CoA + NADP+ + 2 H2O (R12048, EC 1.14.19.-). Catalysed by NADPH-dependent stearoyl-CoA 9-desaturase: desA3_2 (MMAR_0336), desA3 (MMAR_1315), desA3_1 (MMAR_1316); stearoyl-CoA 9-desaturase NADPH oxidoreductase: MMAR_0335, MMAR_1314.

This pathway is Biosynthesis of unsaturated fatty acids - Mycobacterium marinum M.
KEGG pathway mmi01040
Class: Metabolism > Lipid metabolism
